stachyose biosynthesis

Organism: Carica papaya
Source: PapayaCyc enzyme list, placed on PMN pathways by enzyme name (computationally predicted pathway/genome database)

Reaction steps:
1. UDP-α-D-galactose + myo-inositol => H+ + galactinol + UDP (EC 2.4.1.123; 2.4.1.123-RXN)
   no enzyme is linked to this step in the database
2. galactinol + sucrose => myo-inositol + raffinose (EC 2.4.1.82; 2.4.1.82-RXN)
   enzyme: raffinose synthase, encoded by EVM.TU.SUPERCONTIG_27.196, EVM.TU.SUPERCONTIG_4.15, EVM.TU.SUPERCONTIG_4.16, EVM.TU.SUPERCONTIG_46.40, EVM.TU.SUPERCONTIG_92.35, EVM.TU.SUPERCONTIG_108.53
3. galactinol + raffinose => myo-inositol + stachyose (EC 2.4.1.67; 2.4.1.67-RXN)
   no enzyme is linked to this step in the database

Genes (6): EVM.TU.SUPERCONTIG_27.196, EVM.TU.SUPERCONTIG_4.15, EVM.TU.SUPERCONTIG_4.16, EVM.TU.SUPERCONTIG_46.40, EVM.TU.SUPERCONTIG_92.35, EVM.TU.SUPERCONTIG_108.53

Identifier: PWY-5337
Synonyms: raffinose biosynthesis
Pathway class: Oligosaccharide Biosynthesis
Evidence in the reference record: experimental
References: PMID 10334866, 11115877, 11846875, 15474032

Summary (from the reference record of this pathway):
General Information: Stachyose and raffinose are two members of the so-called 'raffinose series' of sucrosyl oligosaccharides (also known as raffinose family oligosaccharides, RFOs). Sucrosyl oligosaccharides represent a large portion of primary oligosaccharides in plants (defined as oligosaccharides synthesized by the action of a glycosyl transferase that mediates the transfer of a glycopyranosyl residue to either the glucopyranosyl or fructofuranosyl moiety of sucrose. They are differentiated from secondary oligosaccharides which are generated by the hydrolysis of higher oligosaccharides, polysaccharides or heterosides. For review, see ). Members of the raffinose series occur at least in traces in each plant family; it is one of the most widespread sucrosyl oligosaccharide series in flowering plants and might even be ubiquitous (see for review). This series comprises raffinose, stachyose, verbascose,ajugose (see also ajugose biosynthesis I (galactinol-dependent)) as well as several other compounds with a higher degree of polymerization (DP; the highest is a nonasaccharide; none of these higher-DP oligosaccharides in the series have not yet been named). The sugars of this series consist of α1,6-linked chains of D-galactose attached to the 6-glucosyl position of sucrose. They are synthesized in leaves, roots and tubers. Raffinose is usually found in all parts of the plants including seeds, unless another sucrosyl oligosaccharide series prevails. Stachyose is often the main oligosaccharide in storage organs although variations occur between species. Functionally, these soluble carbohydrates are used for carbon transport and storage by the plant, although they have also been reported as possibly acting as protective agents during maturation of drying seeds and during cold stress [PMID 12223781, 11115899]. Sugars of this series have long been considered as undesirable non-digestible factors that promote flatulence. Recently, however, it has been suggested that they might have beneficial effects on the gut microflora. Moreover, they have been suggested for non-food applications (organ preservation) [PMID 11308150]. Enzymes of the pathway: The first step of the biosynthesis starts with the formation of the unusual galactosyl donor galactinol. The enzyme allowing the formation of this compound is galactinol synthase, which catalyzes the transfer of a galactosyl residue from UDP-galactose onto myo-inositol [UDP-galactose:myo-inositol (1-α-D) galactosyltransferase]. Several enzymes with this activity have been characterized and purified. The only known function of galactinol is in the biosynthesis of RFOs; it has therefore been postulated that galactinol synthase might be the committed and regulatory step for the synthesis of these compounds. The following step consists in the transfer of galactosyl units from galactinol to sucrose to form raffinose, the first RFO of the series. The enzyme catalyzing this reaction is known as raffinose synthase (galactinol:sucrose 6-galactosyltransferase). Stachyose is formed by the additional incorporation of a galactosyl unit to raffinose by a stachyose synthase (galactinol:raffinose 6-galactosyltransferase).
